superpathway of geranylgeranyldiphosphate biosynthesis I (via mevalonate)

Organism: Cajanus Cajan
Source: PigeonpeaCyc enzyme list, placed on PMN pathways by enzyme name (computationally predicted pathway/genome database)

Reaction steps:
[trans, trans-farnesyl diphosphate biosynthesis]
1. prenyl diphosphate <=> 3-methylbut-3-en-1-yl diphosphate (EC 5.3.3.2; IPPISOM-RXN)
   enzyme: isopentenyl-diphosphate Delta-isomerase, encoded by CAJAN_28361.1, CAJAN_18222.1
2. prenyl diphosphate + 3-methylbut-3-en-1-yl diphosphate => geranyl diphosphate + diphosphate (EC 2.5.1.1; GPPSYN-RXN)
   enzyme: geranyl diphosphate synthase, encoded by CAJAN_39630.1, CAJAN_39633.1, CAJAN_16869.1
3. geranyl diphosphate + 3-methylbut-3-en-1-yl diphosphate => (2E,6E)-farnesyl diphosphate + diphosphate (EC 2.5.1.10; FPPSYN-RXN)
   enzyme: farnesyl diphosphate synthase, encoded by CAJAN_16869.1
   follows step 1
[geranylgeranyl diphosphate biosynthesis]
4. (2E,6E)-farnesyl diphosphate + 3-methylbut-3-en-1-yl diphosphate => geranylgeranyl diphosphate + diphosphate (EC 2.5.1.29; FARNESYLTRANSTRANSFERASE-RXN)
   enzyme: geranylgeranyl diphosphate synthase, encoded by CAJAN_12633.1, CAJAN_40330.1, CAJAN_05890.1, CAJAN_36372.1, CAJAN_23000.1
[mevalonate pathway I]
5. 2 acetyl-CoA <=> acetoacetyl-CoA + coenzyme A (EC 2.3.1.16, 2.3.1.9; ACETYL-COA-ACETYLTRANSFER-RXN)
   enzyme: acetyl-CoA acetyltransferase, encoded by CAJAN_46381.1, CAJAN_27159.1, CAJAN_24615.1
6. acetoacetyl-CoA + H2O + acetyl-CoA => H+ + coenzyme A + (S)-3-hydroxy-3-methylglutaryl-CoA (EC 2.3.3.10; HYDROXYMETHYLGLUTARYL-COA-SYNTHASE-RXN)
   enzyme: hydroxymethyl glutaryl-CoA synthase, encoded by CAJAN_13161.1, CAJAN_42923.1, CAJAN_28550.1, CAJAN_02650.1
7. 2 H+ + 2 NADPH + (S)-3-hydroxy-3-methylglutaryl-CoA <=> 2 NADP+ + coenzyme A + (R)-mevalonate (EC 1.1.1.34; 1.1.1.34-RXN)
   enzyme: hydroxymethylglutaryl-CoA reductase, encoded by CAJAN_34582.1, CAJAN_05642.1, CAJAN_14681.1, CAJAN_01202.1, CAJAN_01462.1
8. (R)-mevalonate + ATP <=> H+ + (R)-5-phosphomevalonate + ADP (EC 2.7.1.36; MEVALONATE-KINASE-RXN)
   enzyme: mevalonate kinase, encoded by CAJAN_10201.1
9. (R)-5-phosphomevalonate + ATP <=> (R)-mevalonate diphosphate + ADP (EC 2.7.4.2; PHOSPHOMEVALONATE-KINASE-RXN)
   enzyme: phosphomevalonate kinase, encoded by CAJAN_08829.1
10. (R)-mevalonate diphosphate + ATP => phosphate + CO2 + 3-methylbut-3-en-1-yl diphosphate + ADP (EC 4.1.1.33; DIPHOSPHOMEVALONTE-DECARBOXYLASE-RXN)
   enzyme: diphosphomevalonate decarboxylase, encoded by CAJAN_08102.1

Genes (25): CAJAN_28361.1, CAJAN_18222.1, CAJAN_39630.1, CAJAN_39633.1, CAJAN_16869.1, CAJAN_12633.1, CAJAN_40330.1, CAJAN_05890.1, CAJAN_36372.1, CAJAN_23000.1, CAJAN_46381.1, CAJAN_27159.1, CAJAN_24615.1, CAJAN_13161.1, CAJAN_42923.1, CAJAN_28550.1, CAJAN_02650.1, CAJAN_34582.1, CAJAN_05642.1, CAJAN_14681.1, CAJAN_01202.1, CAJAN_01462.1, CAJAN_10201.1, CAJAN_08829.1, CAJAN_08102.1

Identifier: PWY-5910
Synonyms: GGPP biosynthesis
Pathway class: Diterpenoid Biosynthesis; Geranylgeranyl Diphosphate Biosynthesis
Sub-pathways: geranylgeranyl diphosphate biosynthesis; trans, trans-farnesyl diphosphate biosynthesis; mevalonate pathway I
Linked pathways: geranylgeranyl diphosphate -> geranylgeranyl diphosphate + a protein that ends with a CaaL sequence => a geranylgeranylated protein that ends with a CaaL sequence + diphosphate -> geranylgeranyl diphosphate + a protein that ends with a CaaL sequence => a geranylgeranylated protein that ends with a CaaL sequence + diphosphate
Evidence in the reference record: computational

Summary (from the reference record of this pathway):
Geranylgeranyl diphosphate (also known as geranylgeranyl pyrophosphate, or GGPP) is a crucial compound involved in the biosynthesis of a number of classes of metabolites and geranylgeranyl diphosphate is also used in posttranslational modifications of proteins (geranylgeranylation) which is important for membrane adhesion as well as the function of some proteins [PMID 11500541, 16183844]. In Arabidopsis, GGPP can be made in the cytosol, via mevalonate (depicted in this pathway), or in the plastid, via MEP, (shown in superpathway of geranylgeranyl diphosphate biosynthesis II (via MEP)). The GGPP made in these different locations has different fates. In plants, cytosolic GGPP is mainly used in the geranylgeranylation of proteins [PMID 12427975]. The GGPP synthesized in the plastids is an intermediate in the biosynthesis of essentail compounds such as chlorophylls, carotenoids, tocopherols, plastoquinones, and gibberellins [PMID 12427975], as well as a variety of secondary metabolites. GGPP may be synthesized from (2E,6E)-farnesyl diphosphate either by dedicated enzymes, such as the farnesyltranstransferase of Saccharomyces cerevisiae S288C, or by the action of polyprenyl transferases such as the solanesyl diphosphate synthase from Rhodobacter capsulatus or octaprenyl diphosphate synthase from Escherichia coli K12. It should be noted that the building blocks for (2E,6E)-farnesyl diphosphate are synthesized in different organisms by different pathways. While most eukaryotes and some bacteria use the mevalonate pathway I, most bacteria, as well as green algae utilize the methylerythritol phosphate pathway I (as described in the two superpathways superpathway of geranylgeranyldiphosphate biosynthesis I (via mevalonate) and superpathway of geranylgeranyl diphosphate biosynthesis II (via MEP)).
